MapMan bin: Protein homeostasis > ubiquitin-proteasome system > ubiquitin-fold protein conjugation > Cullin-based ubiquitylation complexes > CUL3-BTB E3 ubiquitin ligase complexes > BTB/POZ substrate adaptor activities > substate adaptor (BPH1)
Species: Cucumis sativus L.
Database: MapMan bin assignment (PLAZA 5.0)
Identifier: 19.2.2.8.2.2.5
Parent bin: Protein homeostasis > ubiquitin-proteasome system > ubiquitin-fold protein conjugation > Cullin-based ubiquitylation complexes > CUL3-BTB E3 ubiquitin ligase complexes > BTB/POZ substrate adaptor activities

Genes assigned to this bin (1):
- CsaV3_5G017520
